Organism: Williamsia limnetica. Proteins placed by automatic annotation (unreviewed entries).

Member: beta-ketoacyl-[acyl-carrier-protein] synthase III (EC 2.3.1.180). Genes: fabH (DFR67_12073, A0A318RF18), fabH (DFR67_10361, A0A318RR22)
  malonyl-[ACP] + acetyl-CoA + H(+) = 3-oxobutanoyl-[ACP] + CO2 + CoA [RHEA:12080]
Other members. Genes: acpP (DFR67_110102, A0A318RSS2), DFR67_103120 (A0A318S4Y3)

Pathway: fatty acid biosynthesis (lipid metabolism) in Williamsia limnetica.
